Fatty acid degradation - Acidiphilium cryptum
KEGG pathway acr00071
Organism: Acidiphilium cryptum (Prokaryotes > Bacteria > Alphaproteobacteria > Acidiphilium)
Projected from a reference pathway through KEGG orthologs, so not all of it need apply to this organism.
Class: Metabolism > Lipid metabolism

[beta-Oxidation (module M00087, complete in this genome)]
Step 1: Palmitoyl-CoA => trans-Hexadec-2-enoyl-CoA. Palmitoyl-CoA + FAD <=> trans-Hexadec-2-enoyl-CoA + FADH2 (R01279, EC 1.3.8.7, 1.3.99.-). Catalysed by acyl-CoA dehydrogenase: Acry_2113, Acry_2577; acyl-CoA dehydrogenase: Acry_1260.
Step 2: trans-Hexadec-2-enoyl-CoA <=> (S)-3-Hydroxyhexadecanoyl-CoA. (S)-3-Hydroxyhexadecanoyl-CoA <=> trans-Hexadec-2-enoyl-CoA + H2O (R04738, EC 4.2.1.17). Catalysed by enoyl-CoA hydratase: Acry_1450.
Step 3: (S)-3-Hydroxyhexadecanoyl-CoA <=> 3-Oxopalmitoyl-CoA. (S)-3-Hydroxyhexadecanoyl-CoA + NAD+ <=> 3-Oxopalmitoyl-CoA + NADH + H+ (R04737, EC 1.1.1.35). Catalysed by 3-hydroxyacyl-CoA dehydrogenase: Acry_0255, Acry_0006.
Step 4: 3-Oxopalmitoyl-CoA <=> Tetradecanoyl-CoA + Acetyl-CoA. Tetradecanoyl-CoA + Acetyl-CoA <=> CoA + 3-Oxopalmitoyl-CoA (R03991, EC 2.3.1.16). Catalysed by acetyl-CoA acyltransferase: Acry_1576, Acry_0005.
Step 5: Tetradecanoyl-CoA => trans-Tetradec-2-enoyl-CoA. Tetradecanoyl-CoA + FAD <=> trans-Tetradec-2-enoyl-CoA + FADH2 (R03990, EC 1.3.8.7, 1.3.99.-). Catalysed by acyl-CoA dehydrogenase: Acry_2113, Acry_2577; acyl-CoA dehydrogenase: Acry_1260.
Step 6: trans-Tetradec-2-enoyl-CoA <=> (S)-3-Hydroxytetradecanoyl-CoA. (S)-3-Hydroxytetradecanoyl-CoA <=> trans-Tetradec-2-enoyl-CoA + H2O (R04740, EC 4.2.1.17). Catalysed by enoyl-CoA hydratase: Acry_1450.
Step 7: (S)-3-Hydroxytetradecanoyl-CoA <=> 3-Oxotetradecanoyl-CoA. (S)-3-Hydroxytetradecanoyl-CoA + NAD+ <=> 3-Oxotetradecanoyl-CoA + NADH (R04739, EC 1.1.1.35). Catalysed by 3-hydroxyacyl-CoA dehydrogenase: Acry_0255, Acry_0006.
Step 8: 3-Oxotetradecanoyl-CoA <=> Lauroyl-CoA + Acetyl-CoA. Lauroyl-CoA + Acetyl-CoA <=> CoA + 3-Oxotetradecanoyl-CoA (R03858, EC 2.3.1.16). Catalysed by acetyl-CoA acyltransferase: Acry_1576, Acry_0005.
Step 9: Lauroyl-CoA => 2-trans-Dodecenoyl-CoA. Lauroyl-CoA + FAD <=> 2-trans-Dodecenoyl-CoA + FADH2 (R03857, EC 1.3.8.7, 1.3.99.-). Catalysed by acyl-CoA dehydrogenase: Acry_2113, Acry_2577; acyl-CoA dehydrogenase: Acry_1260.
Step 10: 2-trans-Dodecenoyl-CoA <=> (S)-3-Hydroxydodecanoyl-CoA. (S)-3-Hydroxydodecanoyl-CoA <=> 2-trans-Dodecenoyl-CoA + H2O (R04170, EC 4.2.1.17). Catalysed by enoyl-CoA hydratase: Acry_1450.
Step 11: (S)-3-Hydroxydodecanoyl-CoA <=> 3-Oxododecanoyl-CoA. (S)-3-Hydroxydodecanoyl-CoA + NAD+ <=> 3-Oxododecanoyl-CoA + NADH + H+ (R04741, EC 1.1.1.35). Catalysed by 3-hydroxyacyl-CoA dehydrogenase: Acry_0255, Acry_0006.
Step 12: 3-Oxododecanoyl-CoA <=> Decanoyl-CoA + Acetyl-CoA. Decanoyl-CoA + Acetyl-CoA <=> CoA + 3-Oxododecanoyl-CoA (R04742, EC 2.3.1.16). Catalysed by acetyl-CoA acyltransferase: Acry_1576, Acry_0005.
Step 13: Decanoyl-CoA => trans-Dec-2-enoyl-CoA. Decanoyl-CoA + FAD <=> trans-Dec-2-enoyl-CoA + FADH2 (R04754, EC 1.3.8.7, 1.3.99.-). Catalysed by acyl-CoA dehydrogenase: Acry_2113, Acry_2577; acyl-CoA dehydrogenase: Acry_1260.
Step 14: trans-Dec-2-enoyl-CoA <=> (S)-Hydroxydecanoyl-CoA. (S)-Hydroxydecanoyl-CoA <=> trans-Dec-2-enoyl-CoA + H2O (R04744, EC 4.2.1.17). Catalysed by enoyl-CoA hydratase: Acry_1450.
Step 15: (S)-Hydroxydecanoyl-CoA <=> 3-Oxodecanoyl-CoA. (S)-Hydroxydecanoyl-CoA + NAD+ <=> 3-Oxodecanoyl-CoA + NADH + H+ (R04743, EC 1.1.1.35). Catalysed by 3-hydroxyacyl-CoA dehydrogenase: Acry_0255, Acry_0006.
Step 16: 3-Oxodecanoyl-CoA <=> Octanoyl-CoA + Acetyl-CoA. Octanoyl-CoA + Acetyl-CoA <=> CoA + 3-Oxodecanoyl-CoA (R03778, EC 2.3.1.16). Catalysed by acetyl-CoA acyltransferase: Acry_1576, Acry_0005.
Step 17: Octanoyl-CoA => trans-Oct-2-enoyl-CoA. Octanoyl-CoA + FAD <=> trans-Oct-2-enoyl-CoA + FADH2 (R03777, EC 1.3.8.7, 1.3.99.-). Catalysed by acyl-CoA dehydrogenase: Acry_2113, Acry_2577; acyl-CoA dehydrogenase: Acry_1260.
Step 18: trans-Oct-2-enoyl-CoA <=> (S)-3-Hydroxyoctanoyl-CoA. (S)-3-Hydroxyoctanoyl-CoA <=> trans-Oct-2-enoyl-CoA + H2O (R04746, EC 4.2.1.17). Catalysed by enoyl-CoA hydratase: Acry_1450.
Step 19: (S)-3-Hydroxyoctanoyl-CoA <=> 3-Oxooctanoyl-CoA. (S)-3-Hydroxyoctanoyl-CoA + NAD+ <=> 3-Oxooctanoyl-CoA + NADH + H+ (R04745, EC 1.1.1.35). Catalysed by 3-hydroxyacyl-CoA dehydrogenase: Acry_0255, Acry_0006.
Step 20: 3-Oxooctanoyl-CoA <=> Hexanoyl-CoA + Acetyl-CoA. Hexanoyl-CoA + Acetyl-CoA <=> CoA + 3-Oxooctanoyl-CoA (R04747, EC 2.3.1.16). Catalysed by acetyl-CoA acyltransferase: Acry_1576, Acry_0005.
Step 21: Hexanoyl-CoA => trans-Hex-2-enoyl-CoA. Hexanoyl-CoA + FAD <=> trans-Hex-2-enoyl-CoA + FADH2 (R04751, EC 1.3.8.7, 1.3.99.-). Catalysed by acyl-CoA dehydrogenase: Acry_2113, Acry_2577; acyl-CoA dehydrogenase: Acry_1260.
Step 22: trans-Hex-2-enoyl-CoA <=> (S)-Hydroxyhexanoyl-CoA. (S)-Hydroxyhexanoyl-CoA <=> trans-Hex-2-enoyl-CoA + H2O (R04749, EC 4.2.1.17). Catalysed by enoyl-CoA hydratase: Acry_1450.
Step 23: (S)-Hydroxyhexanoyl-CoA <=> 3-Oxohexanoyl-CoA. (S)-Hydroxyhexanoyl-CoA + NAD+ <=> 3-Oxohexanoyl-CoA + NADH + H+ (R04748, EC 1.1.1.35). Catalysed by 3-hydroxyacyl-CoA dehydrogenase: Acry_0255, Acry_0006.
Step 24: 3-Oxohexanoyl-CoA <=> Butanoyl-CoA + Acetyl-CoA. Acetyl-CoA + Butanoyl-CoA <=> CoA + 3-Oxohexanoyl-CoA (R01177, EC 2.3.1.16, 2.3.1.9). Catalysed by acetyl-CoA C-acetyltransferase: Acry_2397, Acry_2256, Acry_1257, Acry_1576; acetyl-CoA acyltransferase: Acry_1576, Acry_0005.
Step 25: Butanoyl-CoA => Crotonoyl-CoA. Butanoyl-CoA + FAD <=> FADH2 + Crotonoyl-CoA (R01175, EC 1.3.8.7, 1.3.99.-). Catalysed by acyl-CoA dehydrogenase: Acry_2113, Acry_2577; acyl-CoA dehydrogenase: Acry_1260.
Step 26: Crotonoyl-CoA <=> (S)-3-Hydroxybutanoyl-CoA. (S)-3-Hydroxybutanoyl-CoA <=> Crotonoyl-CoA + H2O (R03026, EC 4.2.1.17). Catalysed by enoyl-CoA hydratase: Acry_1450.
Step 27: (S)-3-Hydroxybutanoyl-CoA <=> Acetoacetyl-CoA. (S)-3-Hydroxybutanoyl-CoA + NAD+ <=> Acetoacetyl-CoA + NADH + H+ (R01975, EC 1.1.1.35). Catalysed by 3-hydroxyacyl-CoA dehydrogenase: Acry_0255, Acry_0006.
Step 28: Acetoacetyl-CoA <=> Acetyl-CoA. 2 Acetyl-CoA <=> CoA + Acetoacetyl-CoA (R00238, EC 2.3.1.16, 2.3.1.9). Catalysed by acetyl-CoA C-acetyltransferase: Acry_2397, Acry_2256, Acry_1257, Acry_1576; acetyl-CoA acyltransferase: Acry_1576, Acry_0005.

[Further reactions]
- Hexadecanoic acid <=> Palmitoyl-CoA. ATP + Hexadecanoic acid + CoA <=> AMP + Palmitoyl-CoA + Diphosphate (R01280, EC 6.2.1.3). Catalysed by long-chain-fatty-acid---CoA ligase: Acry_1256, Acry_0254, Acry_0662.
- Glutaryl-CoA => Crotonoyl-CoA. Glutaryl-CoA + FAD <=> FADH2 + Crotonoyl-CoA + CO2 (R02487, EC 1.3.8.6). Catalysed by glutaryl-CoA dehydrogenase: Acry_0857.
- Primary alcohol <=> Aldehyde. Primary alcohol + NAD+ <=> Aldehyde + NADH + H+ (R00623, EC 1.1.1.1). Catalysed by S-(hydroxymethyl)glutathione dehydrogenase / alcohol dehydrogenase: Acry_2794; alcohol dehydrogenase, propanol-preferring: Acry_0843.
- Aldehyde <=> Fatty acid. Aldehyde + NAD+ + H2O <=> Fatty acid + NADH + H+ (R00631, EC 1.2.1.3). Catalysed by aldehyde dehydrogenase (NAD+): Acry_1254.

[Modules complete in this genome]
- beta-Oxidation, acyl-CoA synthesis (M00086)
- beta-Oxidation (M00087)
